Nitrogen metabolism - Paenibacillus kyungheensis
KEGG pathway pka00910
Organism: Paenibacillus kyungheensis (Prokaryotes > Bacteria > Bacilli > Paenibacillus)
Projected from a reference pathway through KEGG orthologs, so not all of it need apply to this organism.
Only part of this genome's gene assignments is listed here.
Class: Metabolism > Energy metabolism

[Assimilatory nitrate reduction, nitrate => ammonia (module M00531, complete in this genome)]
(1) Nitrate => Nitrite. Reaction R00791 or R00794 or R00796 or R00798.
(2) Nitrite => Ammonia. Ammonia + 3 NAD+ + 2 H2O <=> Nitrite + 3 NADH + 3 H+ (R00787, EC 1.7.1.4). Catalysed by nitrite reductase [NAD(P)H] small subunit: nirD (PQ456_04260), nirD (PQ456_20780); nitrite reductase [NAD(P)H] large subunit: nirB (PQ456_04255), PQ456_05260, nirB (PQ456_20775). Alternatively: Ammonia + 3 NADP+ + 2 H2O <=> Nitrite + 3 NADPH + 3 H+ (R00789, EC 1.7.1.4). Catalysed by nitrite reductase [NAD(P)H] small subunit: nirD; nitrite reductase [NAD(P)H] large subunit: nirB, PQ456_05260.

[Further reactions]
  Ammonia => L-Glutamine. ATP + L-Glutamate + Ammonia <=> ADP + Orthophosphate + L-Glutamine (R00253, EC 6.3.1.2). Catalysed by glutamine synthetase: glnA (PQ456_06875), glnA (PQ456_13005).
  L-Glutamate <=> Ammonia. L-Glutamate + NADP+ + H2O <=> 2-Oxoglutarate + Ammonia + NADPH + H+ (R00248, EC 1.4.1.13). Catalysed by glutamate synthase (NADPH) large chain: gltB (PQ456_05625); glutamate synthase (NADPH) small chain: PQ456_12755.
  L-Glutamine => L-Glutamate. 2 L-Glutamate + NADP+ <=> L-Glutamine + 2-Oxoglutarate + NADPH + H+ (R00114, EC 1.4.1.13). Catalysed by glutamate synthase (NADPH) large chain: gltB; glutamate synthase (NADPH) small chain: PQ456_12755.
  CO2 => HCO3-. HCO3- + H+ <=> CO2 + H2O (R10092, EC 4.2.1.1). Catalysed by carbonic anhydrase: PQ456_13100.
  Hydroxylamine => Ammonia. Ammonia + NAD+ + H2O <=> Hydroxylamine + NADH + H+ (R00143, EC 1.7.99.1). Catalysed by hydroxylamine reductase: hcp (PQ456_21025).

[Modules complete in this genome]
  Assimilatory nitrate reduction, nitrate => ammonia (M00531)
